Organism: Equus caballus. Proteins placed by automatic annotation (unreviewed entries).

Sub-pathway: L-arginine from L-ornithine and carbamoyl phosphate
Step 2 of 3: argininosuccinate synthase (EC 6.3.4.5). Genes: ASS1 (F7D8L9)
  L-citrulline + L-aspartate + ATP = 2-(N(omega)-L-arginino)succinate + AMP + diphosphate + H(+) [RHEA:10932]
Step 3 of 3: argininosuccinate lyase (EC 4.3.2.1). Genes: ASL (F6ZPR9)
  2-(N(omega)-L-arginino)succinate = fumarate + L-arginine [RHEA:24020]

Pathway: L-arginine biosynthesis (amino-acid biosynthesis) in Equus caballus.
